# O-Antigen nucleotide sugar biosynthesis - Dermacoccus abyssi
KEGG pathway day00541
Organism: Dermacoccus abyssi (Prokaryotes > Bacteria > Actinomycetota > Dermacoccus)
Derived from the reference map by orthology, which does not show that the pathway is active here.
Class: Metabolism > Glycan biosynthesis and metabolism

The O-antigen is a repetitive glycan polymer with a repeat unit of two to six sugar residues, and comprises the outermost and immunogenic domain of the lipopolysaccharide (map00540). Most of the sugar residues are derived from nucleotide sugars and the genes for their biosynthesis seem to be well conserved among Gram-negative bacterial species. They include UDP-sugars synthesized from Glc-1P via UDP-Glc or from GlcNAc-1P via UDP-GlcNAc, GDP-sugars synthesized from Fru-6P via GDP-Man, and dTDP-sugars and CDP-sugars synthesized from Glc-1P via dTDP-Glc and CDP-Glc, respectively. CMP-sugars are also synthesized from UDP-GlcNAc. The O-antigen nucleotide sugar biosynthesis genes often form gene clusters with glycosyltransferase genes and other processing genes such as for translocation and polymerization.

dTDP-L-Rha biosynthesis, Glc-1P => dTDP-L-Rha (module M00793, complete in this genome)
Step 1: D-Glucose 1-phosphate => dTDP-glucose. dTTP + D-Glucose 1-phosphate <=> Diphosphate + dTDP-glucose (R02328, EC 2.7.7.24). Catalysed by glucose-1-phosphate thymidylyltransferase: rfbA (FV141_09910).
Step 2: dTDP-glucose => dTDP-4-oxo-6-deoxy-D-glucose. dTDP-glucose <=> dTDP-4-oxo-6-deoxy-D-glucose + H2O (R06513, EC 4.2.1.46). Catalysed by dTDP-glucose 4,6-dehydratase: rfbB (FV141_09915), FV141_07195.
Step 3: dTDP-4-oxo-6-deoxy-D-glucose <=> dTDP-4-dehydro-beta-L-rhamnose (R06514, EC 5.1.3.13). Catalysed by dTDP-4-dehydrorhamnose 3,5-epimerase: FV141_09905.
Step 4: dTDP-4-dehydro-beta-L-rhamnose => dTDP-L-rhamnose. dTDP-L-rhamnose + NADP+ <=> dTDP-4-dehydro-beta-L-rhamnose + NADPH + H+ (R02777, EC 1.1.1.133). Catalysed by dTDP-4-dehydrorhamnose reductase: rfbD (FV141_09920).

Further reactions
- UDP-N-acetyl-alpha-D-glucosamine => UDP-2-acetamido-2,6-dideoxy-beta-L-arabino-hexos-4-ulose. UDP-N-acetyl-alpha-D-glucosamine <=> UDP-2-acetamido-2,6-dideoxy-beta-L-arabino-hexos-4-ulose + H2O (R09697, EC 4.2.1.115). Catalysed by UDP-N-acetylglucosamine 4,6-dehydratase: pseB (FV141_09425).
- UDP-glucose => UDP-glucuronate. UDP-glucose + H2O + 2 NAD+ <=> UDP-glucuronate + 2 NADH + 2 H+ (R00286, EC 1.1.1.22). Catalysed by UDPglucose 6-dehydrogenase: FV141_09985.
- D-Mannose 1-phosphate <=> GDP-mannose. GTP + D-Mannose 1-phosphate <=> Diphosphate + GDP-mannose (R00885, EC 2.7.7.13). Catalysed by mannose-1-phosphate guanylyltransferase: FV141_09750.
- D-Glucose 1-phosphate <=> UDP-glucose. UTP + D-Glucose 1-phosphate <=> Diphosphate + UDP-glucose (R00289, EC 2.7.7.9). Catalysed by UTP--glucose-1-phosphate uridylyltransferase: galU (FV141_10610).
- N-Acetyl-alpha-D-glucosamine 1-phosphate => UDP-N-acetyl-alpha-D-glucosamine. UTP + N-Acetyl-alpha-D-glucosamine 1-phosphate <=> Diphosphate + UDP-N-acetyl-alpha-D-glucosamine (R00416, EC 2.7.7.23). Catalysed by bifunctional UDP-N-acetylglucosamine pyrophosphorylase / glucosamine-1-phosphate N-acetyltransferase: glmU (FV141_10450).

Other genes on the map
- galE (FV141_01370): UDP-glucose 4-epimerase GalE [K01784; EC 5.1.3.2]
- FV141_03145: NAD-dependent epimerase/dehydratase family protein [K01784; EC 5.1.3.2]
- manA (FV141_11050): mannose-6-phosphate isomerase, class I [K01809; EC 5.3.1.8]
- FV141_09645: phospho-sugar mutase [K01840; EC 5.4.2.8]
- FV141_09315: phosphomannomutase/phosphoglucomutase [K01840; EC 5.4.2.8]

Compounds on the reference map, across all species
UDP-glucose; UDP-N-acetyl-alpha-D-glucosamine; UDP-alpha-D-galactose; D-Fructose 6-phosphate; GDP-mannose; D-Glucose 1-phosphate; CMP-N-acetylneuraminate; UDP-glucuronate; UDP-N-acetyl-D-galactosamine; N-Acetylneuraminate; D-Mannose 6-phosphate; GDP-L-fucose; CDP-glucose; UDP-D-galacturonate; D-Mannose 1-phosphate; N-Acetyl-D-mannosamine; dTDP-4-dehydro-beta-L-rhamnose; dTDP-glucose; UDP-N-acetyl-D-mannosamine; CDP-4-dehydro-6-deoxy-D-glucose; GDP-4-dehydro-6-deoxy-D-mannose; CDP-abequose; UDP-L-iduronate; GDP-6-deoxy-D-talose; GDP-6-deoxy-D-mannose; dTDP-6-deoxy-beta-L-talose; dTDP-L-rhamnose; CDP-3,6-dideoxy-D-glucose; CDP-3,6-dideoxy-D-mannose; UDP-alpha-D-galactofuranose; dTDP-4-amino-4,6-dideoxy-D-glucose; CDP-4-dehydro-3,6-dideoxy-D-glucose; dTDP-4-amino-4,6-dideoxy-D-galactose; N-Acetyl-alpha-D-glucosamine 1-phosphate; UDP-N-acetyl-2-amino-2-deoxy-D-glucuronate; UDP-2-acetamido-4-dehydro-2,6-dideoxyglucose; UDP-2-acetamido-4-amino-2,4,6-trideoxy-alpha-D-glucose; dTDP-4-acetamido-4,6-dideoxy-D-glucose; UDP-N-acetyl-D-mannosaminouronate; dTDP-D-fucose; dTDP-4-oxo-6-deoxy-D-glucose; dTDP-3-oxo-6-deoxy-D-glucose; dTDP-3-amino-3,6-dideoxy-D-glucose; UDP-N-acetyl-D-galactosaminuronic acid; CDP-4-dehydro-3,6-dideoxy-D-glucose epimer; CDP-ascarylose; UDP-2,3-diacetamido-2,3-dideoxy-alpha-D-glucuronate; UDP-2,3-diacetamido-2,3-dideoxy-alpha-D-mannuronate; UDP-2-acetamido-2,6-dideoxy-beta-L-arabino-hexos-4-ulose; dTDP-3-amino-3,6-dideoxy-alpha-D-galactopyranose; dTDP-3-dehydro-6-deoxy-alpha-D-galactopyranose; UDP-4-amino-4,6-dideoxy-N-acetyl-beta-L-altrosamine; UDP-2,4-bis(acetamido)-2,4,6-trideoxy-beta-L-altropyranose; 2,4-Bis(acetamido)-2,4,6-trideoxy-beta-L-altropyranose; Pseudaminic acid; CMP-pseudaminic acid; dTDP-3-acetamido-3,6-dideoxy-alpha-D-galactopyranose; UDP-2-acetamido-3-amino-2,3-dideoxy-alpha-D-glucuronate; UDP-2-acetamido-2-deoxy-alpha-D-ribo-hex-3-uluronate; dTDP-4-acetamido-4,6-dideoxy-alpha-D-galactose; GDP-4-dehydro-3,6-dideoxy-alpha-D-mannose; GDP-beta-L-colitose; GDP-4-amino-4,6-dideoxy-alpha-D-mannose; GDP-4-acetamido-4,6-dideoxy-alpha-D-mannose; dTDP-alpha-D-fucofuranose; UDP-2-acetamido-2,6-dideoxy-beta-L-talose; UDP-2-acetamido-2,6-dideoxy-beta-L-lyxo-4-hexulose; UDP-N-acetyl-beta-L-fucosamine; UDP-2-acetamido-2-deoxy-alpha-D-galacturonamide; UDP-2,3-dideoxy-2-acetamido-3-acetamidino-alpha-D-mannuronic acid; UDP-2-acetamido-4-(D-alanylamino)-2,4,6-trideoxy-alpha-D-glucopyranose; UDP-2-acetamido-4-(D-alanylamino)-2,4,6-trideoxy-alpha-D-mannopyranose; 2-Acetamido-4-(D-alanylamino)-2,4,6-trideoxy-D-mannopyranose; 5-N-Acetyl-7-N-(D-alanyl)-legionaminic acid; CMP-5-N-acetyl-7-N-(D-alanyl)-legionaminic acid; UDP-2,4-diacetamido-2,4,6-trideoxy-beta-L-idose; UDP-2,4-diacetamido-2,4,6-trideoxy-beta-L-gulose; 2,4-Diacetamido-2,4,6-trideoxy-beta-L-gulose; 5,7-Diacetamido-3,5,7,9-tetradeoxy-L-glycero-D-galacto-non-2-ulosonic acid; CMP-5,7-diacetamido-3,5,7,9-tetradeoxy-L-glycero-D-galacto-non-2-ulosonic acid; dTDP-3-acetamido-3,6-dideoxy-alpha-D-glucose; UDP-2-acetamido-2,6-dideoxy-beta-L-mannose; UDP-2-acetamido-2,6-dideoxy-beta-L-glucose; UDP-2-acetamido-2,6-dideoxy-alpha-D-galactose; UDP-2-acetamido-2,6-dideoxy-alpha-D-glucose; UDP-2,6-dideoxy-2-acetamidino-beta-L-galactose; UDP-4-amino-4,6-dideoxy-N-acetyl-beta-L-idosamine; GDP-N-formyl-alpha-D-perosamine; UDP-2-acetamido-4-amino-2,4,6-trideoxy-D-galactose; UDP-2-acetamido-2-deoxy-L-altruronic acid

Modules complete in this genome
- dTDP-L-Rha biosynthesis, Glc-1P => dTDP-L-Rha (M00793)

Related pathways
- Amino sugar and nucleotide sugar metabolism
